Multi-process regulation > SnRK1-kinase regulatory system > SnRK1 protein kinase complex > regulatory subunit gamma
Ceratophyllum demersum, MapMan bin assignment (PLAZA 5.0)

Identifier: 27.3.1.3
Parent bin: Multi-process regulation > SnRK1-kinase regulatory system > SnRK1 protein kinase complex

Genes assigned to this bin (4):
CDE04G0971, CDE02G3087, CDE05G1334, CDE06G0312
